Protein homeostasis > ubiquitin-proteasome system > 26S proteasome > 19S regulatory particle > non-ATPase components > regulatory component RPN1
Spirodela polyrhiza, MapMan bin assignment (PLAZA 5.0)

Identifier: 19.2.5.2.2.1
Parent bin: Protein homeostasis > ubiquitin-proteasome system > 26S proteasome > 19S regulatory particle > non-ATPase components

Genes assigned to this bin (1):
- Spipo5G0057300
